Tetrahydrofolate interconversion in Echinicola strongylocentroti

Class: One-carbon metabolism. Proteins placed by automatic annotation (unreviewed entries).

Member: glycine hydroxymethyltransferase (EC 2.1.2.1). Genes: glyA (DN752_11965, A0A2Z4II38)
  (6R)-5,10-methylene-5,6,7,8-tetrahydrofolate + glycine + H2O = (6S)-5,6,7,8-tetrahydrofolate + L-serine [RHEA:15481]
Member: methylenetetrahydrofolate reductase (NADH) (EC 1.5.1.54); methylenetetrahydrofolate reductase [NAD(P)H] (EC 1.5.1.20). Genes: metF (DN752_23865, A0A2Z4IQ10)
  (6S)-5-methyl-5,6,7,8-tetrahydrofolate + NAD(+) = (6R)-5,10-methylene-5,6,7,8-tetrahydrofolate + NADH + H(+) [RHEA:19821]
Member: methenyltetrahydrofolate cyclohydrolase (EC 3.5.4.9); methylenetetrahydrofolate dehydrogenase (NADP(+)) (EC 1.5.1.5). Genes: folD (DN752_06345, A0A2Z4IGE0)
  (6R)-5,10-methenyltetrahydrofolate + H2O = (6R)-10-formyltetrahydrofolate + H(+) [RHEA:23700]
  (6R)-5,10-methylene-5,6,7,8-tetrahydrofolate + NADP(+) = (6R)-5,10-methenyltetrahydrofolate + NADPH [RHEA:22812]
